# Phosphonate and phosphinate metabolism - Python bivittatus (Burmese python)
KEGG pathway pbi00440
Organism: Python bivittatus (Burmese python) (Eukaryotes > Animals > Reptiles > Squamata)
Projected from a reference pathway through KEGG orthologs, so not all of it need apply to this organism.
Class: Metabolism > Metabolism of other amino acids

[Reactions]
  2-Aminoethylphosphonate => CMP-2-aminoethylphosphonate. CTP + 2-Aminoethylphosphonate <=> Diphosphate + CMP-2-aminoethylphosphonate (R04247, EC 2.7.7.14). Catalysed by ethanolamine-phosphate cytidylyltransferase: PCYT2 (103063654).
  CMP-2-aminoethylphosphonate => Diacylglyceryl-2-aminoethylphosphonate. CMP-2-aminoethylphosphonate + 1,2-Diacyl-sn-glycerol <=> CMP + Diacylglyceryl-2-aminoethylphosphonate (R04920, EC 2.7.8.1). Catalysed by ethanolaminephosphotransferase: SELENOI (103052346); choline/ethanolamine phosphotransferase: CEPT1 (103064689).
  N-Trimethyl-2-aminoethylphosphonate => CMP-N-trimethyl-2-aminoethylphosphonate. CTP + N-Trimethyl-2-aminoethylphosphonate <=> Diphosphate + CMP-N-trimethyl-2-aminoethylphosphonate (R02590, EC 2.7.7.15). Catalysed by choline-phosphate cytidylyltransferase: PCYT1A (103054374), PCYT1B (103064175).
  CMP-N-trimethyl-2-aminoethylphosphonate => Diacylglyceryl-N-trimethyl-2-aminoethylphosphonate. CMP-N-trimethyl-2-aminoethylphosphonate + 1,2-Diacyl-sn-glycerol <=> CMP + Diacylglyceryl-N-trimethyl-2-aminoethylphosphonate (R04922, EC 2.7.8.2). Catalysed by diacylglycerol cholinephosphotransferase: CHPT1 (103064252); choline/ethanolamine phosphotransferase: CEPT1.
